Organism: Ectothiorhodosinus mongolicus. Proteins placed by automatic annotation (unreviewed entries).

Sub-pathway: dUMP from dCTP (dUTP route)
Step 1 of 2: dCTP deaminase (EC 3.5.4.13). Genes: dcd (SAMN05216526_1313, A0A1R3VZ09)
  dCTP + H2O + H(+) = dUTP + NH4(+) [RHEA:22680]
Step 2 of 2: dUTP diphosphatase (EC 3.6.1.23). Genes: dut (SAMN05216526_1010, A0A1R3VXF6)
  dUTP + H2O = dUMP + diphosphate + H(+) [RHEA:10248]

Pathway: dUMP biosynthesis (pyrimidine metabolism) in Ectothiorhodosinus mongolicus.
